AGORA2 Pseudomonas otitidis LNU E 001: Alanine and aspartate metabolism
Organism: Pseudomonas otitidis LNU E 001
10 reactions and 21 genes.
Reactions are grouped by the subsystem they have in other AGORA2 strains.

1. Alanine Racemase, EC 5.1.1.1
   L-alanine ⇌ D-alanine  (cytoplasm)
   Genes: CR65_RS0124030 or CR65_RS0126270

2. D-alanine--D-alanine ligase (EC 6.3.2.4)
   2 D-alanine + ATP → ADP + D-Alanyl-D-alanine + proton + hydrogenphosphate  (cytoplasm)

3. D-Amino acid dehydrogenase, EC 1.4.99.1
   D-alanine + Flavin adenine dinucleotide oxidized + Water → Flavin adenine dinucleotide reduced + Ammonium + Pyruvate  (cytoplasm)
   Genes: CR65_RS0126280

4. ala-L[c]:3-oxopropanoate aminotransferase, EC 2.6.1.18
   2-methyl-3-oxopropanoate + L-alanine ⇌ (S)-3-aminoisobutyric acid + Pyruvate  (cytoplasm)
   Genes: CR65_RS0106330 or CR65_RS0114675 or CR65_RS0126325 or CR65_RS0123385 or CR65_RS0105870

5. Argininosuccinate Lyase, EC 4.3.2.1
   N(omega)-(L-Arginino)succinate ⇌ L-arginine + Fumarate  (cytoplasm)
   Genes: CR65_RS0125750

6. Argininosuccinate Synthase, EC 6.3.4.5
   L-aspartate + ATP + L-citrulline → AMP + N(omega)-(L-Arginino)succinate + proton + Diphosphate  (cytoplasm)
   Genes: CR65_RS0109940

7. Asparagine Synthase (Glutamine-Hydrolysing), EC 6.3.5.4
   L-aspartate + ATP + L-glutamine + Water → AMP + L-asparagine + L-glutamate + proton + Diphosphate  (cytoplasm)
   Genes: CR65_RS0101780 or CR65_RS0108520 or CR65_RS0109715

8. L-Asparagine Amidohydrolase / Cyanoamino Acid Metabolism / Nitrogen Metabolism Ec:3.5.1.1 Ec:3.5.1.38
   L-asparagine + Water → L-aspartate + Ammonium  (cytoplasm)
   Genes: CR65_RS0103330

9. L-aspartase, EC 4.3.1.1
   L-aspartate → Fumarate + Ammonium  (cytoplasm)
   Genes: CR65_RS0122700 or CR65_RS0110745

10. Aspartate Transaminase, EC 2.6.1.1
   2-Oxoglutarate + L-aspartate ⇌ L-glutamate + Oxaloacetate  (cytoplasm)
   Genes: CR65_RS0108600 or CR65_RS0126175 or CR65_RS0128775 or CR65_RS0112330 or CR65_RS0110755